Peptidoglycan biosynthesis - Alteromonas pelagimontana
KEGG pathway apel00550
Organism: Alteromonas pelagimontana (Prokaryotes > Bacteria > other Gammaproteobacteria > Alteromonas)
Projected from a reference pathway through KEGG orthologs, so not all of it need apply to this organism.
Class: Metabolism > Glycan biosynthesis and metabolism

Peptidoglycan is a macromolecule made of long aminosugar strands cross-linked by short peptides. It forms the cell wall in bacteria surrounding the cytoplasmic membrane. The glycan strands are typically comprised of repeating N-acetylglucosamine (GlcNAc) and N-acetylmuramic acid (MurNAc) disaccharides. Each MurNAc is linked to a peptide of three to five amino acid residues. Disaccharide subunits are first assembled on the cytoplasmic side of the bacterial membrane on a polyisoprenoid anchor (lipid I and II). Polymerization of disaccharide subunits by transglycosylases and cross-linking of glycan strands by transpeptidases occur on the other side of the membrane. Bacterial cell wall biosynthesis inhibitors form a major class of antibiotics.

Reactions
UDP-N-acetyl-alpha-D-glucosamine => UDP-N-acetyl-3-(1-carboxyvinyl)-D-glucosamine. Phosphoenolpyruvate + UDP-N-acetyl-alpha-D-glucosamine <=> UDP-N-acetyl-3-(1-carboxyvinyl)-D-glucosamine + Orthophosphate (R00660, EC 2.5.1.7). Catalysed by UDP-N-acetylglucosamine 1-carboxyvinyltransferase: murA (CA267_005325).
UDP-N-acetyl-3-(1-carboxyvinyl)-D-glucosamine => UDP-N-acetylmuramate. UDP-N-acetylmuramate + NAD+ <=> UDP-N-acetyl-3-(1-carboxyvinyl)-D-glucosamine + NADH + H+ (R03191, EC 1.3.1.98). Catalysed by UDP-N-acetylmuramate dehydrogenase: murB (CA267_012520).
UDP-N-acetylmuramate => UDP-N-acetylmuramoyl-L-alanine. ATP + UDP-N-acetylmuramate + L-Alanine <=> ADP + Orthophosphate + UDP-N-acetylmuramoyl-L-alanine (R03193, EC 6.3.2.8). Catalysed by UDP-N-acetylmuramate--alanine ligase: murC (CA267_004115).
UDP-N-acetylmuramoyl-L-alanine => UDP-N-acetylmuramoyl-L-alanyl-D-glutamate. ATP + UDP-N-acetylmuramoyl-L-alanine + D-Glutamate <=> ADP + Orthophosphate + UDP-N-acetylmuramoyl-L-alanyl-D-glutamate (R02783, EC 6.3.2.9). Catalysed by UDP-N-acetylmuramoylalanine--D-glutamate ligase: murD (CA267_004130).
UDP-N-acetylmuramoyl-L-alanyl-gamma-D-glutamyl-L-lysine + D-Alanyl-D-alanine => UDPMurNAc(oyl-L-Ala-D-gamma-Glu-L-Lys-D-Ala-D-Ala). ATP + UDP-N-acetylmuramoyl-L-alanyl-gamma-D-glutamyl-L-lysine + D-Alanyl-D-alanine <=> ADP + Orthophosphate + UDPMurNAc(oyl-L-Ala-D-gamma-Glu-L-Lys-D-Ala-D-Ala) (R04573, EC 6.3.2.10). Catalysed by UDP-N-acetylmuramoyl-tripeptide--D-alanyl-D-alanine ligase: murF (CA267_004140).
UDPMurNAc(oyl-L-Ala-D-gamma-Glu-L-Lys-D-Ala-D-Ala) + di-trans,poly-cis-Undecaprenyl phosphate => MurAc(oyl-L-Ala-D-gamma-Glu-L-Lys-D-Ala-D-Ala)-diphospho-undecaprenol. UDPMurNAc(oyl-L-Ala-D-gamma-Glu-L-Lys-D-Ala-D-Ala) + di-trans,poly-cis-Undecaprenyl phosphate <=> UMP + MurAc(oyl-L-Ala-D-gamma-Glu-L-Lys-D-Ala-D-Ala)-diphospho-undecaprenol (R05629, EC 2.7.8.13). Catalysed by phospho-N-acetylmuramoyl-pentapeptide-transferase: mraY (CA267_004135).
MurAc(oyl-L-Ala-D-gamma-Glu-L-Lys-D-Ala-D-Ala)-diphospho-undecaprenol => Undecaprenyl-diphospho-N-acetylmuramoyl-(N-acetylglucosamine)-L-alanyl-gamma-D-glutamyl-L-lysyl-D-alanyl-D-alanine. MurAc(oyl-L-Ala-D-gamma-Glu-L-Lys-D-Ala-D-Ala)-diphospho-undecaprenol + UDP-N-acetyl-alpha-D-glucosamine <=> Undecaprenyl-diphospho-N-acetylmuramoyl-(N-acetylglucosamine)-L-alanyl-gamma-D-glutamyl-L-lysyl-D-alanyl-D-alanine + UDP (R05662, EC 2.4.1.227). Catalysed by UDP-N-acetylglucosamine--N-acetylmuramyl-(pentapeptide) pyrophosphoryl-undecaprenol N-acetylglucosamine transferase: murG (CA267_004120).
UDP-N-acetylmuramoyl-L-alanyl-D-glutamate => UDP-N-acetylmuramoyl-L-alanyl-gamma-D-glutamyl-meso-2,6-diaminopimelate. ATP + UDP-N-acetylmuramoyl-L-alanyl-D-glutamate + meso-2,6-Diaminoheptanedioate <=> ADP + Orthophosphate + UDP-N-acetylmuramoyl-L-alanyl-gamma-D-glutamyl-meso-2,6-diaminopimelate (R02788, EC 6.3.2.13). Catalysed by UDP-N-acetylmuramoyl-L-alanyl-D-glutamate--2,6-diaminopimelate ligase: CA267_004145.
UDP-N-acetylmuramoyl-L-alanyl-gamma-D-glutamyl-meso-2,6-diaminopimelate + D-Alanyl-D-alanine => UDP-N-acetylmuramoyl-L-alanyl-D-glutamyl-6-carboxy-L-lysyl-D-alanyl-D-alanine. ATP + UDP-N-acetylmuramoyl-L-alanyl-gamma-D-glutamyl-meso-2,6-diaminopimelate + D-Alanyl-D-alanine <=> ADP + Orthophosphate + UDP-N-acetylmuramoyl-L-alanyl-D-glutamyl-6-carboxy-L-lysyl-D-alanyl-D-alanine (R04617, EC 6.3.2.10). Catalysed by UDP-N-acetylmuramoyl-tripeptide--D-alanyl-D-alanine ligase: murF.
UDP-N-acetylmuramoyl-L-alanyl-D-glutamyl-6-carboxy-L-lysyl-D-alanyl-D-alanine + di-trans,poly-cis-Undecaprenyl phosphate => Undecaprenyl-diphospho-N-acetylmuramoyl-L-alanyl-D-glutamyl-meso-2,6-diaminopimeloyl-D-alanyl-D-alanine. UDP-N-acetylmuramoyl-L-alanyl-D-glutamyl-6-carboxy-L-lysyl-D-alanyl-D-alanine + di-trans,poly-cis-Undecaprenyl phosphate <=> UMP + Undecaprenyl-diphospho-N-acetylmuramoyl-L-alanyl-D-glutamyl-meso-2,6-diaminopimeloyl-D-alanyl-D-alanine (R05630, EC 2.7.8.13). Catalysed by phospho-N-acetylmuramoyl-pentapeptide-transferase: mraY.
Undecaprenyl-diphospho-N-acetylmuramoyl-L-alanyl-D-glutamyl-meso-2,6-diaminopimeloyl-D-alanyl-D-alanine => Undecaprenyl-diphospho-N-acetylmuramoyl-(N-acetylglucosamine)-L-alanyl-D-glutamyl-meso-2,6-diaminopimeloyl-D-alanyl-D-alanine. Undecaprenyl-diphospho-N-acetylmuramoyl-L-alanyl-D-glutamyl-meso-2,6-diaminopimeloyl-D-alanyl-D-alanine + UDP-N-acetyl-alpha-D-glucosamine <=> Undecaprenyl-diphospho-N-acetylmuramoyl-(N-acetylglucosamine)-L-alanyl-D-glutamyl-meso-2,6-diaminopimeloyl-D-alanyl-D-alanine + UDP (R05032, EC 2.4.1.227). Catalysed by UDP-N-acetylglucosamine--N-acetylmuramyl-(pentapeptide) pyrophosphoryl-undecaprenol N-acetylglucosamine transferase: murG.
UDP-N-acetyl-3-(1-carboxyvinyl)-D-glucosamine => UDP-N-acetylmuramate. UDP-N-acetylmuramate + NADP+ <=> UDP-N-acetyl-3-(1-carboxyvinyl)-D-glucosamine + NADPH + H+ (R03192, EC 1.3.1.98). Catalysed by UDP-N-acetylmuramate dehydrogenase: murB.
D-Alanine <=> D-Alanyl-D-alanine. ATP + 2 D-Alanine <=> ADP + Orthophosphate + D-Alanyl-D-alanine (R01150, EC 6.3.2.4). Catalysed by D-alanine-D-alanine ligase: CA267_004110.
trans,trans-Farnesyl diphosphate => di-trans,poly-cis-Undecaprenyl diphosphate. trans,trans-Farnesyl diphosphate + 8 Isopentenyl diphosphate <=> di-trans,poly-cis-Undecaprenyl diphosphate + 8 Diphosphate (R06447, EC 2.5.1.31). Catalysed by undecaprenyl diphosphate synthase: uppS (CA267_013915).
di-trans,poly-cis-Undecaprenyl diphosphate => di-trans,poly-cis-Undecaprenyl phosphate. di-trans,poly-cis-Undecaprenyl diphosphate + H2O <=> di-trans,poly-cis-Undecaprenyl phosphate + Orthophosphate (R05627, EC 3.6.1.27). Catalysed by undecaprenyl-diphosphatase: CA267_005690; undecaprenyl-diphosphatase: CA267_010745.

Other genes on the map
CA267_007050: penicillin-binding protein 1A [K05366; EC 2.4.99.28, 3.4.16.4]
mrcB (CA267_007315): penicillin-binding protein 1B [K05365; EC 2.4.99.28, 3.4.16.4]
ftsW (CA267_004125): cell division protein FtsW [K03588; EC 2.4.99.28]
rodA (CA267_017725): rod shape-determining protein RodA [K05837; EC 2.4.99.28]
mrdA (CA267_017730): penicillin-binding protein 2 [K05515; EC 3.4.16.4]
CA267_004150: peptidoglycan glycosyltransferase FtsI [K03587; EC 3.4.16.4]
CA267_017715: D-alanyl-D-alanine carboxypeptidase [K07258; EC 3.4.16.4]
pbp4b (CA267_006690): penicillin binding protein PBP4B [K21469; EC 3.4.16.4]

Compounds on the reference map, across all species
UDP-N-acetyl-alpha-D-glucosamine; D-Alanine; trans,trans-Farnesyl diphosphate; UDP-N-acetylmuramoyl-L-alanyl-D-glutamate; D-Alanyl-D-alanine; UDP-N-acetylmuramate; UDP-N-acetylmuramoyl-L-alanine; di-trans,poly-cis-Undecaprenyl diphosphate; UDP-N-acetyl-3-(1-carboxyvinyl)-D-glucosamine; UDPMurNAc(oyl-L-Ala-D-gamma-Glu-L-Lys-D-Ala-D-Ala); MurAc(oyl-L-Ala-D-gamma-Glu-L-Lys-D-Ala-D-Ala)-diphospho-undecaprenol; UDP-N-acetylmuramoyl-L-alanyl-gamma-D-glutamyl-meso-2,6-diaminopimelate; UDP-N-acetylmuramoyl-L-alanyl-D-glutamyl-6-carboxy-L-lysyl-D-alanyl-D-alanine; UDP-N-acetylmuramoyl-L-alanyl-gamma-D-glutamyl-L-lysine; Undecaprenyl-diphospho-N-acetylmuramoyl-(N-acetylglucosamine)-L-alanyl-gamma-D-glutamyl-L-lysyl-D-alanyl-D-alanine; Undecaprenyl-diphospho-N-acetylmuramoyl-(N-acetylglucosamine)-L-alanyl-D-isoglutaminyl-L-lysyl-D-alanyl-D-alanine; Undecaprenyl-diphospho-N-acetylmuramoyl-(N-acetylglucosamine)-L-alanyl-D-isoglutaminyl-L-lysyl-(glycyl)5-D-alanyl-D-alanine; Crosslinked peptidoglycan; Undecaprenyl-diphospho-N-acetylmuramoyl-L-alanyl-D-glutamyl-meso-2,6-diaminopimeloyl-D-alanyl-D-alanine; Undecaprenyl-diphospho-N-acetylmuramoyl-(N-acetylglucosamine)-L-alanyl-D-glutamyl-meso-2,6-diaminopimeloyl-D-alanyl-D-alanine; Undecaprenyl-diphospho-N-acetylmuramoyl-(N-acetylglucosamine)-L-alanyl-D-isoglutaminyl-L-lysyl-(glycyl)-D-alanyl-D-alanine; Undecaprenyl-diphospho-N-acetylmuramoyl-(N-acetylglucosamine)-L-alanyl-D-isoglutaminyl-L-lysyl-(glycyl)3-D-alanyl-D-alanine; Undecaprenyl-diphospho-N-acetylmuramoyl-(N-acetylglucosamine)-L-alanyl-gamma-D-glutamyl-L-lysyl-(L-alanyl-L-alanyl)-D-alanyl-D-alanine; Undecaprenyl-diphospho-N-acetylmuramoyl-(N-acetylglucosamine)-L-alanyl-gamma-D-glutamyl-L-lysyl-(L-alanyl)-D-alanyl-D-alanine; di-trans,poly-cis-Undecaprenyl phosphate; di-trans,poly-cis-Undecaprenol; UDP-N-acetyl-alpha-D-muramoyl-L-alanyl-L-glutamate

Related pathways
D-Amino acid metabolism; Amino sugar and nucleotide sugar metabolism; Terpenoid backbone biosynthesis
